Organism: Wohlfahrtiimonas chitiniclastica SH04. Proteins placed by automatic annotation (unreviewed entries).

Sub-pathway: dUMP from dCTP (dUTP route)
Step 1 of 2: dCTP deaminase (EC 3.5.4.13). Genes: dcd (F387_00565, L8XZR1)
  dCTP + H2O + H(+) = dUTP + NH4(+) [RHEA:22680]
Step 2 of 2: dUTP diphosphatase (EC 3.6.1.23). Genes: dut (F387_00801, L8Y0Q1)
  dUTP + H2O = dUMP + diphosphate + H(+) [RHEA:10248]

Pathway: dUMP biosynthesis (pyrimidine metabolism) in Wohlfahrtiimonas chitiniclastica SH04.
